Organism: Geopseudomonas sagittaria. Proteins placed by automatic annotation (unreviewed entries).

Sub-pathway: (R)-lactate from methylglyoxal
Step 1 of 2: lactoylglutathione lyase (EC 4.4.1.5). Genes: SAMN05216229_1179 (A0A1I5XM86)
  (R)-S-lactoylglutathione = methylglyoxal + glutathione [RHEA:19069]
Step 2 of 2: hydroxyacylglutathione hydrolase (EC 3.1.2.6). Genes: gloB (SAMN05216229_11834, A0A1I5XY18)
  an S-(2-hydroxyacyl)glutathione + H2O = a 2-hydroxy carboxylate + glutathione + H(+) [RHEA:21864]

Pathway: methylglyoxal degradation (secondary metabolite metabolism) in Geopseudomonas sagittaria.
